L-proline biosynthesis in Rummeliibacillus stabekisii

Class: Amino-acid biosynthesis. Proteins placed by automatic annotation (unreviewed entries).

Sub-pathway: L-glutamate 5-semialdehyde from L-ornithine
Step 1 of 1: ornithine aminotransferase (EC 2.6.1.13). Genes: rocD (ATY39_09725, A0A143HD82)
  a 2-oxocarboxylate + L-ornithine = L-glutamate 5-semialdehyde + an L-alpha-amino acid [RHEA:13877]

Sub-pathway: L-proline from L-glutamate 5-semialdehyde
Step 1 of 1: pyrroline-5-carboxylate reductase (EC 1.5.1.2). Genes: proC (ATY39_05410, A0A143HB55)
  L-proline + NAD(+) = (S)-1-pyrroline-5-carboxylate + NADH + 2 H(+) [RHEA:14105]
  L-proline + NADP(+) = (S)-1-pyrroline-5-carboxylate + NADPH + 2 H(+) [RHEA:14109]
